A KEGG organism pathway
Organism: Methylobacter sp. S3L5C (Prokaryotes > Bacteria > other Gammaproteobacteria > Methylobacter)
Derived from the reference map by orthology, which does not show that the pathway is active here.

[Reaction sequence 1]
Step 1: Pyruvate => (S)-2-Acetolactate. (S)-2-Acetolactate + CO2 <=> 2 Pyruvate (R00226, EC 2.2.1.6). Catalysed by acetolactate synthase I/II/III large subunit: KKZ03_03260; acetolactate synthase I/III small subunit: ilvN (KKZ03_03265).
Step 2: (S)-2-Acetolactate <=> 3-Hydroxy-3-methyl-2-oxobutanoic acid (R05071, EC 1.1.1.86). Catalysed by ketol-acid reductoisomerase: ilvC (KKZ03_03270).
Step 3: 3-Hydroxy-3-methyl-2-oxobutanoic acid <=> (R)-2,3-Dihydroxy-3-methylbutanoate. (R)-2,3-Dihydroxy-3-methylbutanoate + NADP+ <=> 3-Hydroxy-3-methyl-2-oxobutanoic acid + NADPH + H+ (R04440, EC 1.1.1.86). Catalysed by ketol-acid reductoisomerase: ilvC.
  Alternative to steps 2-3: (S)-2-Acetolactate => (R)-2,3-Dihydroxy-3-methylbutanoate. (R)-2,3-Dihydroxy-3-methylbutanoate + NADP+ <=> (S)-2-Acetolactate + NADPH + H+ (R04439, EC 1.1.1.86). Catalysed by ketol-acid reductoisomerase: ilvC.
Step 4: (R)-2,3-Dihydroxy-3-methylbutanoate => 3-Methyl-2-oxobutanoic acid. (R)-2,3-Dihydroxy-3-methylbutanoate <=> 3-Methyl-2-oxobutanoic acid + H2O (R04441, EC 4.2.1.9). Catalysed by dihydroxy-acid dehydratase: ilvD (KKZ03_21400), ilvD (KKZ03_12100).
Step 5: 3-Methyl-2-oxobutanoic acid => L-Valine. L-Valine + 2-Oxoglutarate <=> 3-Methyl-2-oxobutanoic acid + L-Glutamate (R01214, EC 2.6.1.42). Catalysed by branched-chain amino acid aminotransferase: KKZ03_03675.
Step 6: New starting compound: 2-Oxobutanoate => (S)-2-Aceto-2-hydroxybutanoate. Pyruvate + 2-Oxobutanoate <=> (S)-2-Aceto-2-hydroxybutanoate + CO2 (R08648, EC 2.2.1.6). Catalysed by acetolactate synthase I/II/III large subunit: KKZ03_03260; acetolactate synthase I/III small subunit: ilvN.
Step 7: (S)-2-Aceto-2-hydroxybutanoate <=> (R)-3-Hydroxy-3-methyl-2-oxopentanoate (R05069, EC 1.1.1.86). Catalysed by ketol-acid reductoisomerase: ilvC.
Step 8: (R)-3-Hydroxy-3-methyl-2-oxopentanoate <=> (R)-2,3-Dihydroxy-3-methylpentanoate. (R)-2,3-Dihydroxy-3-methylpentanoate + NADP+ <=> (R)-3-Hydroxy-3-methyl-2-oxopentanoate + NADPH + H+ (R05068, EC 1.1.1.86). Catalysed by ketol-acid reductoisomerase: ilvC.
Step 9: (R)-2,3-Dihydroxy-3-methylpentanoate => (S)-3-Methyl-2-oxopentanoic acid. (R)-2,3-Dihydroxy-3-methylpentanoate <=> (S)-3-Methyl-2-oxopentanoic acid + H2O (R05070, EC 4.2.1.9). Catalysed by dihydroxy-acid dehydratase: ilvD.
Step 10: (S)-3-Methyl-2-oxopentanoic acid => L-Isoleucine. L-Isoleucine + 2-Oxoglutarate <=> (S)-3-Methyl-2-oxopentanoic acid + L-Glutamate (R02199, EC 2.6.1.42). Catalysed by branched-chain amino acid aminotransferase: KKZ03_03675.

[Reaction sequence 2]
Step 1: Pyruvate => (R)-2-Methylmalate. Acetyl-CoA + Pyruvate + H2O <=> (R)-2-Methylmalate + CoA (R07399, EC 2.3.3.21). Catalysed by (R)-citramalate synthase: KKZ03_05695.
Step 2: (R)-2-Methylmalate => 2-Methylmaleate. (R)-2-Methylmalate <=> 2-Methylmaleate + H2O (R03896, EC 4.2.1.35). Catalysed by 3-isopropylmalate/(R)-2-methylmalate dehydratase large subunit: leuC (KKZ03_05680); 3-isopropylmalate/(R)-2-methylmalate dehydratase small subunit: leuD (KKZ03_05685).
Step 3: 2-Methylmaleate => D-erythro-3-Methylmalate. 2-Methylmaleate + H2O <=> D-erythro-3-Methylmalate (R03898, EC 4.2.1.35). Catalysed by 3-isopropylmalate/(R)-2-methylmalate dehydratase large subunit: leuC; 3-isopropylmalate/(R)-2-methylmalate dehydratase small subunit: leuD.
Step 4: D-erythro-3-Methylmalate => 2-Oxobutanoate. 2-Oxobutanoate + CO2 + NADH + H+ <=> D-erythro-3-Methylmalate + NAD+ (R00994, EC 1.1.1.85). Catalysed by 3-isopropylmalate dehydrogenase: leuB (KKZ03_05485).

[Reaction sequence 3]
Step 1: 3-Methyl-2-oxobutanoic acid + Acetyl-CoA => alpha-Isopropylmalate. alpha-Isopropylmalate + CoA <=> Acetyl-CoA + 3-Methyl-2-oxobutanoic acid + H2O (R01213, EC 2.3.3.13). Catalysed by 2-isopropylmalate synthase: KKZ03_01250, KKZ03_12535.
Step 2: alpha-Isopropylmalate <=> (2R,3S)-3-Isopropylmalate. alpha-Isopropylmalate <=> 2-Isopropylmaleate + H2O (R03968, EC 4.2.1.33). Catalysed by 3-isopropylmalate/(R)-2-methylmalate dehydratase large subunit: leuC; 3-isopropylmalate/(R)-2-methylmalate dehydratase small subunit: leuD. Then: (2R,3S)-3-Isopropylmalate <=> 2-Isopropylmaleate + H2O (R04001, EC 4.2.1.33). Catalysed by 3-isopropylmalate/(R)-2-methylmalate dehydratase large subunit: leuC; 3-isopropylmalate/(R)-2-methylmalate dehydratase small subunit: leuD.
Step 3: (2R,3S)-3-Isopropylmalate => 4-Methyl-2-oxopentanoate. (2R,3S)-3-Isopropylmalate + NAD+ <=> (2S)-2-Isopropyl-3-oxosuccinate + NADH + H+ (R04426, EC 1.1.1.85). Catalysed by 3-isopropylmalate dehydrogenase: leuB. Then: 4-Methyl-2-oxopentanoate + CO2 <=> (2S)-2-Isopropyl-3-oxosuccinate (R01652). Non-enzymatic.

[Further reactions]
  L-Threonine => 2-Oxobutanoate. L-Threonine <=> 2-Oxobutanoate + Ammonia (R00996, EC 4.3.1.19). Catalysed by threonine dehydratase: ilvA (KKZ03_05095).
  L-Leucine <=> 4-Methyl-2-oxopentanoate. L-Leucine + 2-Oxoglutarate <=> 4-Methyl-2-oxopentanoate + L-Glutamate (R01090, EC 2.6.1.42). Catalysed by branched-chain amino acid aminotransferase: KKZ03_03675.

Name of this pathway: Valine, leucine and isoleucine biosynthesis - Methylobacter sp. S3L5C
KEGG pathway mesl00290
Class: Metabolism > Amino acid metabolism

[Modules complete in this genome]
  Valine/isoleucine biosynthesis, pyruvate => valine / 2-oxobutanoate => isoleucine (M00019)
  Isoleucine biosynthesis, pyruvate => 2-oxobutanoate (M00535)
  Isoleucine biosynthesis, threonine => 2-oxobutanoate => isoleucine (M00570)
  Leucine biosynthesis, 2-oxoisovalerate => 2-oxoisocaproate (M00432)
